MapMan bin: RNA processing > RNA 3'-end processing > snRNA maturation > DSP snRNA processing complex > component DSP1
Species: Zostera marina
Database: MapMan bin assignment (PLAZA 5.0)
Identifier: 16.3.2.1.1
Parent bin: RNA processing > RNA 3'-end processing > snRNA maturation > DSP snRNA processing complex

Genes assigned to this bin (1):
- Zosma01g32010
